Glycine biosynthesis in Hanstruepera neustonica

Class: Amino-acid biosynthesis. Proteins placed by automatic annotation (unreviewed entries).

Sub-pathway: glycine from L-serine
Step 1 of 1: glycine hydroxymethyltransferase (EC 2.1.2.1). Genes: glyA (C1T31_10955, A0A2K1DX94)
  (6R)-5,10-methylene-5,6,7,8-tetrahydrofolate + glycine + H2O = (6S)-5,6,7,8-tetrahydrofolate + L-serine [RHEA:15481]
